Tricarboxylic acid cycle in Brenneria corticis

Class: Carbohydrate metabolism. Proteins placed by automatic annotation (unreviewed entries).

Sub-pathway: succinate from succinyl-CoA (ligase route)
Step 1 of 1: succinate--CoA ligase (ADP-forming) (EC 6.2.1.5); succinate--CoA ligase (GDP-forming) (EC 6.2.1.4). Genes: sucD (DDT56_18985, A0A2U1TQC0), sucC (DDT56_18990, A0A2U1TQC2)
  succinate + ATP + CoA = succinyl-CoA + ADP + phosphate [RHEA:17661]
  GTP + succinate + CoA = succinyl-CoA + GDP + phosphate [RHEA:22120]

Sub-pathway: fumarate from succinate (eukaryal route)
Step 1 of 1: succinate dehydrogenase (EC 1.3.5.1). Genes: DDT56_19010 (A0A2U1TQD1)
  a quinone + succinate = fumarate + a quinol [RHEA:40523]

Sub-pathway: (S)-malate from fumarate
Step 1 of 1: fumarate hydratase (EC 4.2.1.2). Genes: fumC (DDT56_17640, A0A2U1TSV4)
  (S)-malate = fumarate + H2O [RHEA:12460]

Sub-pathway: oxaloacetate from (S)-malate (quinone route)
Step 1 of 1: malate dehydrogenase (quinone) (EC 1.1.5.4). Genes: mqo (DDT56_03485, A0A2U1UBG4)
  (S)-malate + a quinone = a quinol + oxaloacetate [RHEA:46012]

Sub-pathway: isocitrate from oxaloacetate
Step 1 of 2: citrate synthase (unknown stereospecificity) (EC 2.3.3.16); citrate (Si)-synthase (EC 2.3.3.1). Genes: gltA (DDT56_19025, A0A2U1TQC3), gltA (DDT56_12955, A0A2U1TZA4)
  oxaloacetate + acetyl-CoA + H2O = citrate + CoA + H(+) [RHEA:16845]
Step 2 of 2: aconitate hydratase (EC 4.2.1.3). Genes: acnA (DDT56_09935, A0A2U1U405)
  citrate = D-threo-isocitrate [RHEA:10336]
Step 2 of 2: aconitate hydratase (EC 4.2.1.3); 2-methylisocitrate dehydratase (EC 4.2.1.99). Genes: acnB (DDT56_09235, A0A2U1U5V5)
  citrate = D-threo-isocitrate [RHEA:10336]
  (2S,3R)-3-hydroxybutane-1,2,3-tricarboxylate = 2-methyl-cis-aconitate + H2O [RHEA:17941]

Not placed at a step:
Other members. Genes: DDT56_19015 (A0A2U1TQC9)
